Organism: Triticum urartu
Source: PlantRegMap (part 1 of 2)
Method: promoter scan with the factor's binding motif, no further support

Genes with the motif in their promoter (3341):
TRIUR3_26486, TRIUR3_16988, TRIUR3_01096, TRIUR3_04254, TRIUR3_17360, TRIUR3_11591, TRIUR3_27482, TRIUR3_17510, TRIUR3_08373, TRIUR3_24797, TRIUR3_12680, TRIUR3_03945, TRIUR3_28371, TRIUR3_04389, TRIUR3_22556, TRIUR3_32756, TRIUR3_26390, TRIUR3_12163, TRIUR3_01865, TRIUR3_11817, TRIUR3_25651, TRIUR3_17950, TRIUR3_16222, TRIUR3_29990, TRIUR3_22325,
TRIUR3_08730, TRIUR3_07539, TRIUR3_12318, TRIUR3_13622, TRIUR3_09530, TRIUR3_29089, TRIUR3_28877, TRIUR3_26202, TRIUR3_09843, TRIUR3_12275, TRIUR3_31031, TRIUR3_25178, TRIUR3_31621, TRIUR3_29238, TRIUR3_21581, TRIUR3_32479, TRIUR3_23283, TRIUR3_23040, TRIUR3_16249, TRIUR3_05627, TRIUR3_01774, TRIUR3_22353, TRIUR3_03645, TRIUR3_14764, TRIUR3_01097,
TRIUR3_07015, TRIUR3_16748, TRIUR3_23470, TRIUR3_05766, TRIUR3_19825, TRIUR3_15598, TRIUR3_22810, TRIUR3_10464, TRIUR3_03633, TRIUR3_03735, TRIUR3_31403, TRIUR3_02456, TRIUR3_30418, TRIUR3_02271, TRIUR3_17185, TRIUR3_21494, TRIUR3_01618, TRIUR3_07822, TRIUR3_05813, TRIUR3_04680, TRIUR3_22054, TRIUR3_29404, TRIUR3_07483, TRIUR3_04024, TRIUR3_31238,
TRIUR3_31348, TRIUR3_17186, TRIUR3_21216, TRIUR3_19780, TRIUR3_12269, TRIUR3_27473, TRIUR3_34526, TRIUR3_10282, TRIUR3_04470, TRIUR3_17019, TRIUR3_01029, TRIUR3_28337, TRIUR3_11337, TRIUR3_02257, TRIUR3_32374, TRIUR3_03896, TRIUR3_21510, TRIUR3_24240, TRIUR3_11661, TRIUR3_21678, TRIUR3_11387, TRIUR3_09418, TRIUR3_09911, TRIUR3_08086, TRIUR3_31115,
TRIUR3_23123, TRIUR3_00522, TRIUR3_09997, TRIUR3_28203, TRIUR3_12523, TRIUR3_13682, TRIUR3_26777, TRIUR3_32356, TRIUR3_21318, TRIUR3_12394, TRIUR3_04354, TRIUR3_15819, TRIUR3_21869, TRIUR3_26664, TRIUR3_23763, TRIUR3_05662, TRIUR3_22660, TRIUR3_15874, TRIUR3_09727, TRIUR3_04823, TRIUR3_04462, TRIUR3_09092, TRIUR3_27577, TRIUR3_27849, TRIUR3_01104,
TRIUR3_03367, TRIUR3_22091, EPlTURG00000001894, TRIUR3_17901, TRIUR3_11502, TRIUR3_24474, TRIUR3_26405, TRIUR3_33403, TRIUR3_02936, TRIUR3_11995, TRIUR3_22953, TRIUR3_35039, TRIUR3_34769, TRIUR3_17653, TRIUR3_16235, TRIUR3_04917, TRIUR3_16022, TRIUR3_16014, TRIUR3_22892, TRIUR3_17101, TRIUR3_04150, TRIUR3_28451, TRIUR3_25034, TRIUR3_01058, TRIUR3_07379,
TRIUR3_03077, TRIUR3_29860, TRIUR3_03579, TRIUR3_26291, TRIUR3_16946, TRIUR3_14130, TRIUR3_09152, TRIUR3_14354, TRIUR3_01365, TRIUR3_11623, TRIUR3_19318, TRIUR3_34063, TRIUR3_05595, TRIUR3_14718, TRIUR3_19316, TRIUR3_04616, TRIUR3_09756, TRIUR3_24438, TRIUR3_29282, TRIUR3_28856, TRIUR3_15108, TRIUR3_08308, TRIUR3_21552, TRIUR3_24845, TRIUR3_29728,
TRIUR3_17746, TRIUR3_04870, TRIUR3_30277, TRIUR3_25231, TRIUR3_35420, TRIUR3_20396, TRIUR3_25972, TRIUR3_13168, TRIUR3_31443, TRIUR3_25553, TRIUR3_33407, TRIUR3_17981, TRIUR3_03227, TRIUR3_20045, TRIUR3_00537, TRIUR3_27719, TRIUR3_02887, TRIUR3_07490, TRIUR3_05328, TRIUR3_13235, TRIUR3_27181, TRIUR3_08595, TRIUR3_20114, TRIUR3_09686, TRIUR3_26232,
TRIUR3_04506, TRIUR3_33595, TRIUR3_13149, TRIUR3_24526, TRIUR3_23243, TRIUR3_05518, TRIUR3_06000, TRIUR3_11524, TRIUR3_30097, TRIUR3_34285, TRIUR3_16749, TRIUR3_05867, TRIUR3_34351, TRIUR3_26875, TRIUR3_24670, TRIUR3_03497, TRIUR3_03776, TRIUR3_35454, TRIUR3_31388, TRIUR3_03050, TRIUR3_08381, TRIUR3_04529, TRIUR3_26468, TRIUR3_08460, TRIUR3_26563,
TRIUR3_07798, TRIUR3_13354, TRIUR3_28772, TRIUR3_04076, TRIUR3_22561, TRIUR3_15445, TRIUR3_16231, TRIUR3_07358, TRIUR3_22456, TRIUR3_30750, TRIUR3_16591, TRIUR3_04954, TRIUR3_03564, TRIUR3_27715, TRIUR3_15973, TRIUR3_23925, TRIUR3_28744, TRIUR3_02172, TRIUR3_33399, TRIUR3_21970, TRIUR3_02166, TRIUR3_18411, TRIUR3_26432, TRIUR3_28091, TRIUR3_20122,
TRIUR3_19678, TRIUR3_05157, TRIUR3_06162, TRIUR3_01118, TRIUR3_20783, TRIUR3_18395, TRIUR3_07652, TRIUR3_27696, TRIUR3_05490, TRIUR3_09670, TRIUR3_09323, TRIUR3_30639, TRIUR3_01393, TRIUR3_24142, TRIUR3_02448, TRIUR3_34695, TRIUR3_24619, TRIUR3_22052, TRIUR3_29196, TRIUR3_29202, TRIUR3_17193, TRIUR3_22818, TRIUR3_23441, TRIUR3_10446, TRIUR3_11868,
TRIUR3_13064, TRIUR3_35429, TRIUR3_07028, TRIUR3_01330, TRIUR3_19315, TRIUR3_28782, TRIUR3_35221, TRIUR3_19346, TRIUR3_35109, TRIUR3_17755, TRIUR3_26557, TRIUR3_24652, TRIUR3_24367, TRIUR3_32447, TRIUR3_27506, TRIUR3_26263, TRIUR3_32115, TRIUR3_05413, TRIUR3_25653, EPlTURG00000000461, TRIUR3_01270, TRIUR3_16366, TRIUR3_29446, TRIUR3_14524, TRIUR3_25814,
TRIUR3_12743, TRIUR3_03758, TRIUR3_04987, TRIUR3_27657, TRIUR3_17107, TRIUR3_23984, TRIUR3_26469, TRIUR3_15599, TRIUR3_00544, TRIUR3_01619, TRIUR3_28301, TRIUR3_05705, TRIUR3_20696, TRIUR3_22867, TRIUR3_24792, TRIUR3_28786, TRIUR3_14406, TRIUR3_09522, TRIUR3_09135, TRIUR3_12841, TRIUR3_07409, TRIUR3_10510, TRIUR3_14255, TRIUR3_28809, TRIUR3_25386,
TRIUR3_29787, TRIUR3_15115, TRIUR3_04065, TRIUR3_07354, TRIUR3_13634, TRIUR3_24171, TRIUR3_05581, TRIUR3_07231, TRIUR3_06533, TRIUR3_15259, TRIUR3_18439, TRIUR3_31796, TRIUR3_10174, TRIUR3_20036, TRIUR3_03424, TRIUR3_20419, TRIUR3_00848, TRIUR3_23546, TRIUR3_11390, TRIUR3_13126, TRIUR3_19922, TRIUR3_24530, TRIUR3_33089, TRIUR3_29618, TRIUR3_00233,
TRIUR3_03031, TRIUR3_11418, TRIUR3_24024, TRIUR3_32951, TRIUR3_11933, TRIUR3_19076, TRIUR3_28567, TRIUR3_31523, TRIUR3_07091, TRIUR3_05968, TRIUR3_00962, TRIUR3_07776, TRIUR3_12219, TRIUR3_32132, TRIUR3_29642, TRIUR3_00669, TRIUR3_21542, TRIUR3_26144, TRIUR3_34219, TRIUR3_03472, TRIUR3_02361, TRIUR3_11685, TRIUR3_01082, TRIUR3_03007, TRIUR3_07432,
TRIUR3_14829, TRIUR3_28610, TRIUR3_27766, TRIUR3_07029, TRIUR3_05836, TRIUR3_02696, TRIUR3_21535, TRIUR3_14075, TRIUR3_14106, TRIUR3_27754, TRIUR3_20361, TRIUR3_30924, TRIUR3_21818, TRIUR3_34049, TRIUR3_27726, TRIUR3_17586, TRIUR3_25724, TRIUR3_20778, TRIUR3_05116, TRIUR3_01172, TRIUR3_06364, TRIUR3_21644, TRIUR3_21973, TRIUR3_22405, TRIUR3_07302,
TRIUR3_32298, TRIUR3_10769, TRIUR3_24015, TRIUR3_12970, TRIUR3_12460, TRIUR3_05036, TRIUR3_20342, TRIUR3_06327, TRIUR3_05511, TRIUR3_30331, TRIUR3_12436, TRIUR3_03153, TRIUR3_11888, TRIUR3_30589, TRIUR3_14833, TRIUR3_11330, TRIUR3_02495, TRIUR3_19321, TRIUR3_10787, TRIUR3_02955, TRIUR3_22596, TRIUR3_33224, TRIUR3_12496, TRIUR3_24230, TRIUR3_24384,
TRIUR3_15128, TRIUR3_01842, TRIUR3_23426, TRIUR3_12453, TRIUR3_14158, TRIUR3_23632, TRIUR3_17694, TRIUR3_15287, TRIUR3_13609, TRIUR3_34093, TRIUR3_01649, TRIUR3_05057, TRIUR3_03369, TRIUR3_03570, TRIUR3_23013, TRIUR3_06266, TRIUR3_13815, TRIUR3_31808, TRIUR3_27985, TRIUR3_22527, TRIUR3_07244, TRIUR3_05972, TRIUR3_33863, TRIUR3_19691, TRIUR3_12584,
TRIUR3_24385, TRIUR3_20513, TRIUR3_10536, TRIUR3_06118, TRIUR3_11914, TRIUR3_03439, TRIUR3_02656, TRIUR3_33733, TRIUR3_21975, TRIUR3_22243, TRIUR3_26604, TRIUR3_08584, TRIUR3_13340, TRIUR3_15863, TRIUR3_08252, TRIUR3_25608, TRIUR3_18849, TRIUR3_26177, TRIUR3_01337, TRIUR3_12882, TRIUR3_35010, TRIUR3_01762, TRIUR3_24535, TRIUR3_14546, TRIUR3_11396,
TRIUR3_14438, TRIUR3_16954, TRIUR3_09374, TRIUR3_21439, TRIUR3_30032, TRIUR3_07823, TRIUR3_17888, TRIUR3_15725, TRIUR3_05232, TRIUR3_34925, TRIUR3_13212, TRIUR3_34844, TRIUR3_28369, TRIUR3_01160, TRIUR3_27042, TRIUR3_09706, TRIUR3_18633, TRIUR3_31030, TRIUR3_28390, TRIUR3_19023, TRIUR3_18956, TRIUR3_02290, TRIUR3_24084, TRIUR3_22001, TRIUR3_30285,
TRIUR3_07158, TRIUR3_35436, TRIUR3_10390, TRIUR3_19047, TRIUR3_23650, TRIUR3_07210, TRIUR3_07455, TRIUR3_25558, TRIUR3_18055, TRIUR3_31455, TRIUR3_22413, TRIUR3_10947, TRIUR3_03347, TRIUR3_02336, TRIUR3_31575, TRIUR3_30714, TRIUR3_06638, TRIUR3_30046, TRIUR3_24210, TRIUR3_06448, TRIUR3_26194, TRIUR3_04161, TRIUR3_17490, TRIUR3_11047, TRIUR3_16788,
TRIUR3_28511, TRIUR3_30320, TRIUR3_17015, TRIUR3_18273, TRIUR3_00313, TRIUR3_30333, TRIUR3_31084, TRIUR3_33326, TRIUR3_06496, TRIUR3_27215, TRIUR3_20228, TRIUR3_17518, TRIUR3_33508, TRIUR3_26039, TRIUR3_01765, TRIUR3_22793, TRIUR3_00568, TRIUR3_27166, TRIUR3_17870, TRIUR3_08067, TRIUR3_16053, TRIUR3_18129, TRIUR3_27359, TRIUR3_24581, TRIUR3_09780,
TRIUR3_01272, TRIUR3_26717, TRIUR3_03885, TRIUR3_35426, TRIUR3_14055, TRIUR3_34872, TRIUR3_20391, TRIUR3_33892, TRIUR3_20070, TRIUR3_05436, TRIUR3_32639, TRIUR3_24582, TRIUR3_02274, TRIUR3_07926, TRIUR3_18738, TRIUR3_30117, TRIUR3_13613, TRIUR3_11334, TRIUR3_05771, TRIUR3_10734, TRIUR3_35179, TRIUR3_27117, TRIUR3_27406, TRIUR3_34855, TRIUR3_12141,
TRIUR3_00349, TRIUR3_09027, TRIUR3_15138, TRIUR3_10870, TRIUR3_04982, TRIUR3_23992, TRIUR3_27769, TRIUR3_21240, TRIUR3_25549, TRIUR3_34269, TRIUR3_30824, TRIUR3_08251, TRIUR3_26551, TRIUR3_16613, TRIUR3_01899, TRIUR3_21886, TRIUR3_28701, TRIUR3_04319, TRIUR3_31501, TRIUR3_16962, TRIUR3_34288, TRIUR3_19052, TRIUR3_32152, TRIUR3_26998, TRIUR3_03823,
TRIUR3_19432, TRIUR3_26456, TRIUR3_01020, TRIUR3_28471, TRIUR3_27756, TRIUR3_10508, TRIUR3_12067, TRIUR3_07485, TRIUR3_06958, TRIUR3_34397, TRIUR3_28476, TRIUR3_32895, TRIUR3_30931, TRIUR3_18015, TRIUR3_17141, TRIUR3_17898, TRIUR3_28507, TRIUR3_10115, TRIUR3_33716, TRIUR3_03243, TRIUR3_24226, TRIUR3_14379, TRIUR3_09402, TRIUR3_02669, TRIUR3_31033,
TRIUR3_29209, TRIUR3_21464, TRIUR3_17246, TRIUR3_19327, TRIUR3_21067, TRIUR3_04969, TRIUR3_20405, TRIUR3_27667, TRIUR3_02654, TRIUR3_31930, TRIUR3_07204, TRIUR3_21084, TRIUR3_21885, TRIUR3_32286, TRIUR3_01391, TRIUR3_02938, TRIUR3_19608, TRIUR3_06593, TRIUR3_19142, TRIUR3_10589, TRIUR3_23456, TRIUR3_05786, TRIUR3_15048, TRIUR3_15785, TRIUR3_34911,
TRIUR3_19716, TRIUR3_09042, TRIUR3_11039, TRIUR3_29641, TRIUR3_15235, TRIUR3_13251, TRIUR3_27936, TRIUR3_25237, TRIUR3_20415, TRIUR3_29817, TRIUR3_34304, TRIUR3_33860, TRIUR3_14877, TRIUR3_26160, TRIUR3_31879, TRIUR3_27671, TRIUR3_25751, TRIUR3_01847, TRIUR3_23227, TRIUR3_26498, TRIUR3_15217, TRIUR3_32516, TRIUR3_09778, TRIUR3_02924, TRIUR3_34856,
TRIUR3_00710, TRIUR3_30486, TRIUR3_31734, TRIUR3_23920, TRIUR3_13630, TRIUR3_23855, TRIUR3_35141, TRIUR3_33698, TRIUR3_07443, TRIUR3_09562, TRIUR3_02773, TRIUR3_31802, TRIUR3_03076, TRIUR3_23274, TRIUR3_13090, TRIUR3_17433, TRIUR3_26032, TRIUR3_22449, TRIUR3_20091, TRIUR3_12005, TRIUR3_13370, TRIUR3_03582, TRIUR3_15047, TRIUR3_18892, TRIUR3_34141,
TRIUR3_31366, TRIUR3_08625, TRIUR3_07127, TRIUR3_05626, TRIUR3_09154, TRIUR3_27231, TRIUR3_28486, TRIUR3_21664, TRIUR3_29072, TRIUR3_07193, TRIUR3_04153, TRIUR3_09899, TRIUR3_06454, TRIUR3_00753, TRIUR3_28363, TRIUR3_30079, TRIUR3_18111, TRIUR3_35042, TRIUR3_26181, TRIUR3_18096, TRIUR3_33448, TRIUR3_34023, TRIUR3_24894, TRIUR3_33171, TRIUR3_15325,
TRIUR3_32204, TRIUR3_26558, TRIUR3_30565, TRIUR3_16539, TRIUR3_17051, TRIUR3_09380, TRIUR3_08868, TRIUR3_09884, TRIUR3_17061, TRIUR3_23500, TRIUR3_25925, TRIUR3_09478, TRIUR3_32523, TRIUR3_26946, TRIUR3_19789, TRIUR3_22976, TRIUR3_13296, TRIUR3_04212, TRIUR3_21679, TRIUR3_31019, TRIUR3_16812, TRIUR3_33699, TRIUR3_26522, TRIUR3_29976, TRIUR3_08146,
TRIUR3_00264, TRIUR3_30861, TRIUR3_12612, TRIUR3_31623, TRIUR3_31897, TRIUR3_30360, TRIUR3_12367, TRIUR3_31357, TRIUR3_20594, TRIUR3_07507, TRIUR3_14979, TRIUR3_17446, TRIUR3_33909, TRIUR3_20453, TRIUR3_19277, TRIUR3_16377, TRIUR3_11060, TRIUR3_01317, TRIUR3_12484, TRIUR3_08386, TRIUR3_01869, TRIUR3_04698, TRIUR3_33259, TRIUR3_09490, TRIUR3_25948,
TRIUR3_21649, TRIUR3_10277, TRIUR3_23703, EPlTURG00000002122, TRIUR3_09038, TRIUR3_34794, TRIUR3_03713, TRIUR3_21752, TRIUR3_34560, TRIUR3_25682, TRIUR3_18320, TRIUR3_16849, TRIUR3_27678, TRIUR3_14003, TRIUR3_02912, TRIUR3_30803, TRIUR3_32765, TRIUR3_20383, TRIUR3_18828, TRIUR3_00440, TRIUR3_22244, TRIUR3_20856, TRIUR3_20797, TRIUR3_14899, TRIUR3_11386,
TRIUR3_34933, TRIUR3_10657, TRIUR3_11567, TRIUR3_03231, TRIUR3_32352, TRIUR3_14084, TRIUR3_09582, TRIUR3_11313, TRIUR3_27498, TRIUR3_30568, TRIUR3_15496, TRIUR3_24050, TRIUR3_13224, TRIUR3_23805, TRIUR3_18777, TRIUR3_21923, TRIUR3_07297, TRIUR3_32237, TRIUR3_28717, TRIUR3_16674, TRIUR3_35106, TRIUR3_15864, TRIUR3_26542, TRIUR3_26066, TRIUR3_17521,
TRIUR3_19738, TRIUR3_23356, TRIUR3_31616, TRIUR3_04411, TRIUR3_35453, TRIUR3_25768, TRIUR3_22459, TRIUR3_10965, TRIUR3_29702, TRIUR3_17804, TRIUR3_34581, TRIUR3_00441, TRIUR3_15420, TRIUR3_02511, TRIUR3_02030, TRIUR3_08965, TRIUR3_03093, TRIUR3_32378, TRIUR3_12094, TRIUR3_25762, TRIUR3_30158, TRIUR3_03732, TRIUR3_22691, TRIUR3_01729, TRIUR3_09651,
TRIUR3_17922, TRIUR3_16578, TRIUR3_33819, TRIUR3_23727, TRIUR3_05504, TRIUR3_17648, TRIUR3_00852, TRIUR3_19894, TRIUR3_14649, TRIUR3_23634, TRIUR3_21932, TRIUR3_08524, TRIUR3_34342, TRIUR3_17956, TRIUR3_01375, TRIUR3_09968, TRIUR3_04619, TRIUR3_13830, TRIUR3_26892, TRIUR3_22785, TRIUR3_00884, TRIUR3_18248, TRIUR3_00998, TRIUR3_17684, TRIUR3_08037,
TRIUR3_11163, TRIUR3_35070, TRIUR3_01140, TRIUR3_01219, TRIUR3_31390, TRIUR3_00915, TRIUR3_01310, TRIUR3_29527, TRIUR3_11799, TRIUR3_28903, TRIUR3_24960, TRIUR3_28414, TRIUR3_07838, TRIUR3_24877, TRIUR3_24491, TRIUR3_07044, TRIUR3_21986, TRIUR3_24796, TRIUR3_18491, TRIUR3_23630, TRIUR3_12026, TRIUR3_24445, TRIUR3_27914, TRIUR3_06609, TRIUR3_20160,
TRIUR3_26736, TRIUR3_06199, TRIUR3_30775, TRIUR3_08275, TRIUR3_25380, TRIUR3_20244, TRIUR3_19200, TRIUR3_32205, TRIUR3_07452, TRIUR3_13927, TRIUR3_25940, TRIUR3_07849, TRIUR3_26118, TRIUR3_12910, TRIUR3_13400, TRIUR3_13913, TRIUR3_30253, TRIUR3_27108, TRIUR3_15212, TRIUR3_05524, TRIUR3_21964, TRIUR3_12862, TRIUR3_05389, TRIUR3_11509, TRIUR3_27658,
TRIUR3_30284, TRIUR3_23682, TRIUR3_30485, TRIUR3_15646, TRIUR3_06143, TRIUR3_11124, TRIUR3_10409, TRIUR3_32351, TRIUR3_28226, TRIUR3_28931, TRIUR3_31393, TRIUR3_00444, TRIUR3_07352, TRIUR3_03196, TRIUR3_26006, TRIUR3_18210, TRIUR3_15291, TRIUR3_09922, TRIUR3_10878, TRIUR3_12671, TRIUR3_20351, TRIUR3_34301, TRIUR3_16413, TRIUR3_25249, TRIUR3_30249,
TRIUR3_16034, TRIUR3_28221, TRIUR3_31061, TRIUR3_09129, EPlTURG00000002062, TRIUR3_29032, TRIUR3_33362, TRIUR3_27204, TRIUR3_35463, TRIUR3_09829, TRIUR3_00410, TRIUR3_32438, TRIUR3_28768, TRIUR3_21824, TRIUR3_17744, TRIUR3_31268, TRIUR3_08155, TRIUR3_35410, TRIUR3_18444, TRIUR3_32162, TRIUR3_30943, TRIUR3_34067, TRIUR3_28844, TRIUR3_27459, TRIUR3_34749,
TRIUR3_31094, TRIUR3_17540, TRIUR3_24295, TRIUR3_21995, TRIUR3_15276, TRIUR3_24140, TRIUR3_08077, TRIUR3_22028, TRIUR3_32770, TRIUR3_29827, TRIUR3_19332, TRIUR3_06784, TRIUR3_31003, TRIUR3_13518, TRIUR3_25300, TRIUR3_32095, TRIUR3_26686, TRIUR3_32658, TRIUR3_29752, TRIUR3_01657, TRIUR3_30865, TRIUR3_33607, TRIUR3_33032, TRIUR3_31851, TRIUR3_05408,
TRIUR3_27661, TRIUR3_28981, TRIUR3_19063, TRIUR3_14952, TRIUR3_04740, TRIUR3_27648, TRIUR3_03625, TRIUR3_12252, TRIUR3_24626, TRIUR3_18993, TRIUR3_04634, TRIUR3_34816, TRIUR3_12632, TRIUR3_17768, TRIUR3_23880, TRIUR3_23937, TRIUR3_00766, TRIUR3_07596, TRIUR3_20418, TRIUR3_06729, TRIUR3_17242, TRIUR3_12570, TRIUR3_27305, TRIUR3_23047, TRIUR3_23864,
TRIUR3_07257, TRIUR3_12973, TRIUR3_04983, TRIUR3_02575, TRIUR3_31719, TRIUR3_29600, TRIUR3_28645, TRIUR3_35379, TRIUR3_27432, TRIUR3_10670, TRIUR3_24223, TRIUR3_24963, TRIUR3_30794, TRIUR3_13136, TRIUR3_30876, TRIUR3_14259, TRIUR3_04206, TRIUR3_12786, TRIUR3_18745, TRIUR3_07042, TRIUR3_34971, TRIUR3_18486, TRIUR3_11332, TRIUR3_35188, TRIUR3_26064,
TRIUR3_22539, TRIUR3_04264, TRIUR3_09192, TRIUR3_29948, TRIUR3_13036, TRIUR3_28260, TRIUR3_31903, TRIUR3_25196, TRIUR3_21241, TRIUR3_22978, TRIUR3_03018, TRIUR3_22087, TRIUR3_26809, TRIUR3_21907, TRIUR3_19558, TRIUR3_00934, TRIUR3_11262, TRIUR3_24083, TRIUR3_01972, TRIUR3_02593, TRIUR3_29900, TRIUR3_11116, TRIUR3_17042, TRIUR3_12341, TRIUR3_08511,
TRIUR3_12724, TRIUR3_05802, TRIUR3_17759, TRIUR3_01702, TRIUR3_17035, TRIUR3_08413, TRIUR3_32651, TRIUR3_08824, TRIUR3_29341, TRIUR3_24312, TRIUR3_32507, TRIUR3_22795, TRIUR3_12325, TRIUR3_06412, TRIUR3_30949, TRIUR3_14490, TRIUR3_10066, TRIUR3_21254, TRIUR3_22733, TRIUR3_19116, TRIUR3_23734, TRIUR3_19854, TRIUR3_00900, TRIUR3_01030, TRIUR3_21948,
TRIUR3_18110, TRIUR3_30826, TRIUR3_25550, TRIUR3_10491, TRIUR3_31355, TRIUR3_24221, TRIUR3_24132, TRIUR3_14631, TRIUR3_07022, TRIUR3_18595, TRIUR3_27131, TRIUR3_28509, TRIUR3_19370, TRIUR3_19016, TRIUR3_02691, TRIUR3_30135, TRIUR3_21920, TRIUR3_28467, TRIUR3_33127, TRIUR3_32104, TRIUR3_25990, TRIUR3_24636, TRIUR3_31221, TRIUR3_29026, TRIUR3_16961,
TRIUR3_03996, TRIUR3_10067, TRIUR3_06022, TRIUR3_01400, TRIUR3_16789, TRIUR3_17730, TRIUR3_19472, TRIUR3_14269, TRIUR3_09470, TRIUR3_21306, TRIUR3_17598, TRIUR3_30731, TRIUR3_05394, TRIUR3_30170, TRIUR3_19611, TRIUR3_14951, TRIUR3_01243, TRIUR3_16981, TRIUR3_24259, TRIUR3_03587, TRIUR3_33368, TRIUR3_06897, TRIUR3_04818, TRIUR3_30483, TRIUR3_04070,
TRIUR3_04133, TRIUR3_08579, TRIUR3_08722, TRIUR3_23974, TRIUR3_05979, TRIUR3_07619, TRIUR3_13735, TRIUR3_30128, EPlTURG00000001069, TRIUR3_24599, TRIUR3_04494, TRIUR3_22895, TRIUR3_03753, TRIUR3_24228, TRIUR3_32057, TRIUR3_14572, TRIUR3_13469, TRIUR3_26425, TRIUR3_01100, TRIUR3_02859, TRIUR3_17937, TRIUR3_28054, TRIUR3_00630, TRIUR3_15913, TRIUR3_14008,
TRIUR3_29166, TRIUR3_32917, TRIUR3_08366, TRIUR3_00350, TRIUR3_09731, TRIUR3_03465, TRIUR3_23627, TRIUR3_22943, TRIUR3_05207, TRIUR3_24265, TRIUR3_24437, TRIUR3_02262, TRIUR3_00773, TRIUR3_17826, TRIUR3_27771, TRIUR3_15165, TRIUR3_32764, TRIUR3_15296, TRIUR3_06619, TRIUR3_34661, TRIUR3_29300, TRIUR3_13910, TRIUR3_16736, TRIUR3_26654, TRIUR3_05594,
TRIUR3_15417, TRIUR3_33674, TRIUR3_22313, TRIUR3_33682, TRIUR3_02228, TRIUR3_04318, TRIUR3_11183, TRIUR3_31899, TRIUR3_31867, TRIUR3_27564, TRIUR3_02049, TRIUR3_07888, TRIUR3_23445, TRIUR3_22315, TRIUR3_14807, TRIUR3_09656, TRIUR3_17938, TRIUR3_26109, TRIUR3_11095, TRIUR3_20517, TRIUR3_24687, TRIUR3_28319, TRIUR3_29019, TRIUR3_26973, TRIUR3_10212,
TRIUR3_16464, TRIUR3_24266, TRIUR3_23214, TRIUR3_28022, TRIUR3_29035, TRIUR3_13758, TRIUR3_10096, TRIUR3_28910, TRIUR3_18899, TRIUR3_28592, TRIUR3_07342, TRIUR3_21674, TRIUR3_28633, TRIUR3_12764, TRIUR3_32858, TRIUR3_20386, TRIUR3_01074, TRIUR3_28716, TRIUR3_13250, TRIUR3_00632, TRIUR3_13145, TRIUR3_01982, TRIUR3_02791, TRIUR3_04503, TRIUR3_25668,
TRIUR3_19302, TRIUR3_01200, TRIUR3_09982, TRIUR3_31677, TRIUR3_20953, TRIUR3_18177, TRIUR3_01394, TRIUR3_24686, TRIUR3_30083, TRIUR3_21521, TRIUR3_08214, TRIUR3_02570, TRIUR3_25175, TRIUR3_12614, TRIUR3_18366, TRIUR3_08832, TRIUR3_32016, TRIUR3_22383, TRIUR3_25575, TRIUR3_19565, TRIUR3_07456, TRIUR3_14908, TRIUR3_05470, TRIUR3_28274, TRIUR3_11889,
TRIUR3_03532, TRIUR3_30143, TRIUR3_17155, TRIUR3_11302, TRIUR3_22228, TRIUR3_20758, TRIUR3_20621, TRIUR3_28891, TRIUR3_13639, TRIUR3_22134, TRIUR3_33605, EPlTURG00000001883, TRIUR3_22404, TRIUR3_13335, TRIUR3_03149, TRIUR3_05095, TRIUR3_29667, TRIUR3_08897, TRIUR3_24309, TRIUR3_13756, TRIUR3_23642, TRIUR3_03984, TRIUR3_15931, TRIUR3_13255, TRIUR3_13541,
TRIUR3_24409, TRIUR3_29619, TRIUR3_32657, TRIUR3_12891, TRIUR3_09820, TRIUR3_09926, TRIUR3_06637, TRIUR3_30944, TRIUR3_12291, TRIUR3_00821, TRIUR3_21021, TRIUR3_23584, TRIUR3_15783, TRIUR3_30182, TRIUR3_13787, TRIUR3_12371, TRIUR3_29678, TRIUR3_12752, TRIUR3_31292, TRIUR3_30329, TRIUR3_30555, TRIUR3_18032, TRIUR3_06644, TRIUR3_07840, TRIUR3_07460,
TRIUR3_03198, TRIUR3_13158, TRIUR3_13917, TRIUR3_25637, TRIUR3_11147, TRIUR3_20952, TRIUR3_34796, TRIUR3_17810, TRIUR3_18972, TRIUR3_20872, TRIUR3_33321, TRIUR3_05722, TRIUR3_35356, TRIUR3_18208, TRIUR3_34350, TRIUR3_16970, TRIUR3_13376, TRIUR3_20927, TRIUR3_01128, TRIUR3_12759, TRIUR3_12103, TRIUR3_26906, TRIUR3_26363, TRIUR3_04173, TRIUR3_14564,
TRIUR3_29451, TRIUR3_00778, TRIUR3_09783, TRIUR3_26684, TRIUR3_22555, TRIUR3_23862, TRIUR3_04514, TRIUR3_23540, TRIUR3_27047, TRIUR3_08837, TRIUR3_11887, TRIUR3_22409, TRIUR3_20275, TRIUR3_13288, TRIUR3_10405, TRIUR3_12615, TRIUR3_31911, TRIUR3_32741, TRIUR3_11474, TRIUR3_31752, TRIUR3_26511, TRIUR3_21486, TRIUR3_32082, TRIUR3_24943, TRIUR3_07234,
TRIUR3_21926, TRIUR3_26916, TRIUR3_24748, TRIUR3_00201, TRIUR3_05847, TRIUR3_28833, TRIUR3_10411, TRIUR3_15735, TRIUR3_26806, TRIUR3_08772, TRIUR3_34676, TRIUR3_04650, TRIUR3_21402, TRIUR3_19526, TRIUR3_02517, TRIUR3_33593, TRIUR3_04981, TRIUR3_01551, TRIUR3_10215, TRIUR3_23049, TRIUR3_15509, TRIUR3_00781, TRIUR3_17311, TRIUR3_18418, TRIUR3_07056,
TRIUR3_23207, TRIUR3_23100, TRIUR3_34009, TRIUR3_21650, TRIUR3_29943, TRIUR3_31167, TRIUR3_32789, TRIUR3_19712, TRIUR3_03147, TRIUR3_27995, TRIUR3_18522, TRIUR3_29447, TRIUR3_24167, TRIUR3_10260, TRIUR3_21956, TRIUR3_14458, TRIUR3_13121, TRIUR3_28637, TRIUR3_30346, TRIUR3_03542, TRIUR3_03626, TRIUR3_33905, TRIUR3_22618, TRIUR3_00424, TRIUR3_06880,
TRIUR3_31276, TRIUR3_17114, TRIUR3_05568, TRIUR3_15366, TRIUR3_27084, TRIUR3_27441, TRIUR3_24441, TRIUR3_01758, TRIUR3_25092, TRIUR3_07390, TRIUR3_31107, TRIUR3_32197, TRIUR3_03834, TRIUR3_17713, TRIUR3_23215, TRIUR3_30465, TRIUR3_14653, TRIUR3_33465, TRIUR3_08833, TRIUR3_13361, TRIUR3_25397, TRIUR3_27826, TRIUR3_01231, TRIUR3_23468, TRIUR3_13134,
TRIUR3_03222, TRIUR3_00732, TRIUR3_31588, TRIUR3_12386, TRIUR3_10447, TRIUR3_25962, TRIUR3_22483, TRIUR3_30544, TRIUR3_16974, TRIUR3_12835, TRIUR3_26863, TRIUR3_21612, TRIUR3_09504, TRIUR3_22240, TRIUR3_18472, TRIUR3_12603, TRIUR3_23762, TRIUR3_16172, TRIUR3_11267, TRIUR3_33776, TRIUR3_10725, TRIUR3_22747, TRIUR3_22798, TRIUR3_09629, TRIUR3_20435,
TRIUR3_28163, TRIUR3_04215, TRIUR3_02598, TRIUR3_06367, TRIUR3_28359, TRIUR3_26116, TRIUR3_08250, TRIUR3_04328, TRIUR3_13528, TRIUR3_06421, TRIUR3_16676, TRIUR3_32931, TRIUR3_34293, TRIUR3_33196, TRIUR3_27307, TRIUR3_35163, TRIUR3_18261, TRIUR3_04370, TRIUR3_17714, TRIUR3_12550, TRIUR3_14340, TRIUR3_31924, TRIUR3_11561, TRIUR3_22602, TRIUR3_11818,
TRIUR3_07569, TRIUR3_03419, TRIUR3_06842, TRIUR3_17875, TRIUR3_24804, TRIUR3_21295, TRIUR3_28756, TRIUR3_31320, TRIUR3_20177, TRIUR3_21126, TRIUR3_09722, TRIUR3_02047, TRIUR3_23520, TRIUR3_27056, TRIUR3_01698, TRIUR3_15796, TRIUR3_34103, TRIUR3_25134, TRIUR3_12207, TRIUR3_27921, TRIUR3_34543, TRIUR3_23658, TRIUR3_33328, TRIUR3_12955, TRIUR3_09601,
TRIUR3_09919, TRIUR3_33115, TRIUR3_15013, TRIUR3_09649, TRIUR3_09083, TRIUR3_06339, TRIUR3_33277, TRIUR3_31240, TRIUR3_14077, TRIUR3_22182, TRIUR3_31656, TRIUR3_11534, TRIUR3_32884, TRIUR3_22124, TRIUR3_02731, TRIUR3_21109, TRIUR3_31266, TRIUR3_34908, TRIUR3_27463, TRIUR3_08100, TRIUR3_04874, TRIUR3_23882, TRIUR3_06122, TRIUR3_32296, TRIUR3_04419,
TRIUR3_19532, TRIUR3_28133, TRIUR3_20751, TRIUR3_30060, TRIUR3_35033, TRIUR3_33124, TRIUR3_12586, TRIUR3_31956, TRIUR3_06089, TRIUR3_26382, TRIUR3_09324, TRIUR3_19683, TRIUR3_16046, TRIUR3_12787, TRIUR3_22853, TRIUR3_02937, TRIUR3_01355, TRIUR3_13923, TRIUR3_07541, TRIUR3_02130, TRIUR3_23078, TRIUR3_33069, TRIUR3_31069, TRIUR3_27264, TRIUR3_27055,
TRIUR3_03297, TRIUR3_04986, TRIUR3_24547, TRIUR3_15209, TRIUR3_35194, TRIUR3_29517, TRIUR3_30057, TRIUR3_07905, TRIUR3_25716, TRIUR3_27029, TRIUR3_29831, TRIUR3_34946, TRIUR3_35400, TRIUR3_08594, TRIUR3_14845, TRIUR3_25978, TRIUR3_07351, TRIUR3_25766, TRIUR3_30027, TRIUR3_01591, TRIUR3_25181, TRIUR3_25072, TRIUR3_28373, TRIUR3_30478, TRIUR3_01866,
TRIUR3_27583, TRIUR3_24982, TRIUR3_06108, TRIUR3_14175, TRIUR3_27770, TRIUR3_16158, TRIUR3_21832, TRIUR3_05224, TRIUR3_03034, TRIUR3_22661, TRIUR3_20755, TRIUR3_02974, TRIUR3_33437, TRIUR3_25857, TRIUR3_22687, TRIUR3_00495, TRIUR3_10920, TRIUR3_20298, TRIUR3_19709, TRIUR3_28694, TRIUR3_08825, TRIUR3_05126, TRIUR3_31201, TRIUR3_04530, TRIUR3_28147,
TRIUR3_12392, TRIUR3_28393, TRIUR3_16101, TRIUR3_25090, TRIUR3_19204, TRIUR3_18999, EPlTURG00000000963, TRIUR3_03169, TRIUR3_18396, TRIUR3_26564, TRIUR3_23912, TRIUR3_18030, TRIUR3_09985, TRIUR3_15240, TRIUR3_26265, TRIUR3_33899, TRIUR3_03989, TRIUR3_06095, TRIUR3_06745, TRIUR3_27031, TRIUR3_16218, TRIUR3_07305, TRIUR3_01358, TRIUR3_13916, TRIUR3_25747,
EPlTURG00000000111, TRIUR3_32463, TRIUR3_27188, TRIUR3_11644, TRIUR3_30052, TRIUR3_06085, TRIUR3_35471, TRIUR3_11913, TRIUR3_27690, TRIUR3_18028, TRIUR3_20833, TRIUR3_30683, TRIUR3_21688, TRIUR3_19380, TRIUR3_27942, TRIUR3_02827, TRIUR3_07833, TRIUR3_18143, TRIUR3_28370, TRIUR3_03073, TRIUR3_24014, TRIUR3_10120, TRIUR3_32108, TRIUR3_05064, TRIUR3_31833

Regulon: TRIUR3_22798 targets
